Phospholipid metabolism in Emticicia agri

Class: Lipid metabolism. Proteins placed by automatic annotation (unreviewed entries).

Member: acyl phosphate:glycerol-3-phosphate acyltransferase (EC 2.3.1.275). Genes: plsY (EWM59_16580, A0A4Q5LY59)
  an acyl phosphate + sn-glycerol 3-phosphate = a 1-acyl-sn-glycero-3-phosphate + phosphate [RHEA:34075]
Member: phosphate acyltransferase (EC 2.3.1.274). Genes: plsX (EWM59_13160, A0A4Q5LZA3)
  a fatty acyl-[ACP] + phosphate = an acyl phosphate + holo-[ACP] [RHEA:42292]
